L-arginine biosynthesis in Actinobacillus delphinicola

Class: Amino-acid biosynthesis. Proteins placed by automatic annotation (unreviewed entries).

Other members. Genes: argR (NCTC12871_01174, A0A448TUV6)
